avenacin biosynthesis, initial reactions

Organism: Humulus lupulus
Source: HopCyc enzyme list, placed on PMN pathways by enzyme name (computationally predicted pathway/genome database)

Identifier: PWY-6115
Pathway class: Triterpenoid Biosynthesis
Linked pathways: cycloartenol -> phytosterol biosynthesis (plants); (3S)-2,3-epoxy-2,3-dihydrosqualene -> epoxysqualene biosynthesis
Evidence in the reference record: computational

Summary (from the reference record of this pathway):
avenacin is a antifungal saponins in which the aglycones are β-amyrin-derived pentacyclic triterpenoids esterified with either N-methylanthranilic acid or benzoic acid, and the sugar unit is a branched trisaccharide. They are found exclusively in Avena oat roots and have been implicated in the resistance of Avena seedlings to the fungal soil pathogen Gaeumannomyces graminis var. tritici, the causal agent of `take-all' disease of wheat and barley. The pentacyclic triterpenoid part of the avenacins, in common with the tetracyclic triterpenoid ring system of the phytosterols and their conjugates, is formed from mevalonic acid by way of isopentenyl diphosphate, farnesyl diphosphate and 2,3-oxidosqualene. The avenacin and phytosterol pathways then diverge with the cyclization of (3S)-2,3-epoxy-2,3-dihydrosqualene to form the β-amyrin needed for avenacin biosynthesis and the cycloartenol needed for phytosterol biosynthesis. The formation of avenacin from β-amyrin requires: (i) extensive oxyfunctionalization of the pentacyclic triterpenoid nucleus of b- amyrin, (ii) esterification of the partly or fully functionalized β-amyrin nucleus with either N-methylanthranilic acid, avenacin A-1 and B-1 or benzoic acid avenacin A-2 and B-2 [PMID 10872206].

Reactions in order:
1. (3S)-2,3-epoxy-2,3-dihydrosqualene => β-amyrin (EC 5.4.99.39; RXN-7570)
   enzyme: beta-amyrin synthase, encoded by 004531F.G8, 001960F.G2, 005146F.G8, 007202F.G7, 008197F.G4, 006830F.G7, 007202F.G3, 004287F.G10, 000667F.G11, 002773F.G8, 002773F.G11, 002773F.G13, 000667F.G8, 004531F.G11, 001191F.G7, 006830F.G3, 000667F.G19, 002884F.G24, 003184F.G39, 001568F.G5, 001759F.G13, 002884F.G25, 001960F.G1, 002573F.G8, 001960F.G11, 002721F.G11, 002721F.G13, 000667F.G26, 003722F.G2, 003063F.G15, 006830F.G11, 007202F.G6, 002884F.G19, 005146F.G1, 005146F.G3, 001960F.G12, 002721F.G10, 002721F.G12, 000667F.G20, 002773F.G14, 007202F.G4, 001568F.G4, 005230F.G4
2. (3S)-2,3-epoxy-2,3-dihydrosqualene => cycloartenol (EC 5.4.99.8; CYCLOARTENOL-SYNTHASE-RXN)
   enzyme: cycloartenol synthase, encoded by 003519F.G10, 006207F.G5, 001717F.G19, 002382F.G16, 000061F.G18, 008525F.G1, 003770F.G21, 000719F.G25, 001261F.G16, 002326F.G15, 002049F.G8, 004225F.G4, 003770F.G16, 003770F.G9, 003731F.G8, 001015F.G16, 004919F.G6, 002382F.G21, 005053F.G4, 001128F.G12, 002646F.G8, 002596F.G16, 001077F.G20, 008038F.G1, 000964F.G3, 005441F.G3, 001185F.G4, 003770F.G15, 003770F.G17, 000232F.G2, 000079F.G8, 000928F.G25, 003770F.G22, 004473F.G17, 004919F.G7, 007980F.G1, 000232F.G4, 005541F.G6, 001674F.G26, 003685F.G25, 001674F.G28, 003732F.G3, 005441F.G5, 000719F.G22, 001077F.G18, 001845F.G20, 001603F.G2, 003770F.G18, 001709F.G1, 001709F.G3, 001877F.G17, 003731F.G10, 006134F.G2, 000079F.G7, 001253F.G24, 001253F.G26, 003770F.G11, 003951F.G2, 007207F.G3, 000513F.G7, 005614F.G8, 003685F.G29, 000207F.G28, 002704F.G7, 001182F.G21, 009293F.G1, 005614F.G6, 000546F.G1, 003770F.G12, 001208F.G12, 001687F.G11, 004203F.G5, 000864F.G9, 003770F.G14, 001028F.G20, 005189F.G13

Genes (119): 004531F.G8, 001960F.G2, 005146F.G8, 007202F.G7, 008197F.G4, 006830F.G7, 007202F.G3, 004287F.G10, 000667F.G11, 002773F.G8, 002773F.G11, 002773F.G13, 000667F.G8, 004531F.G11, 001191F.G7, 006830F.G3, 000667F.G19, 002884F.G24, 003184F.G39, 001568F.G5, 001759F.G13, 002884F.G25, 001960F.G1, 002573F.G8, 001960F.G11, 002721F.G11, 002721F.G13, 000667F.G26, 003722F.G2, 003063F.G15, 006830F.G11, 007202F.G6, 002884F.G19, 005146F.G1, 005146F.G3, 001960F.G12, 002721F.G10, 002721F.G12, 000667F.G20, 002773F.G14, 007202F.G4, 001568F.G4, 005230F.G4, 003519F.G10, 006207F.G5, 001717F.G19, 002382F.G16, 000061F.G18, 008525F.G1, 003770F.G21, 000719F.G25, 001261F.G16, 002326F.G15, 002049F.G8, 004225F.G4, 003770F.G16, 003770F.G9, 003731F.G8, 001015F.G16, 004919F.G6, 002382F.G21, 005053F.G4, 001128F.G12, 002646F.G8, 002596F.G16, 001077F.G20, 008038F.G1, 000964F.G3, 005441F.G3, 001185F.G4, 003770F.G15, 003770F.G17, 000232F.G2, 000079F.G8, 000928F.G25, 003770F.G22, 004473F.G17, 004919F.G7, 007980F.G1, 000232F.G4, 005541F.G6, 001674F.G26, 003685F.G25, 001674F.G28, 003732F.G3, 005441F.G5, 000719F.G22, 001077F.G18, 001845F.G20, 001603F.G2, 003770F.G18, 001709F.G1, 001709F.G3, 001877F.G17, 003731F.G10, 006134F.G2, 000079F.G7, 001253F.G24, 001253F.G26, 003770F.G11, 003951F.G2, 007207F.G3, 000513F.G7, 005614F.G8, 003685F.G29, 000207F.G28, 002704F.G7, 001182F.G21, 009293F.G1, 005614F.G6, 000546F.G1, 003770F.G12, 001208F.G12, 001687F.G11, 004203F.G5, 000864F.G9, 003770F.G14, 001028F.G20, 005189F.G13
